A KEGG organism pathway
Organism: Aliarcobacter lanthieri (Prokaryotes > Bacteria > Campylobacterota > Aliarcobacter)
The steps and any description are KEGG's general ones. This genome's genes are matched to them by orthology.

## Reaction sequence 1
1) Pimeloyl-[acyl-carrier protein] => 8-Amino-7-oxononanoate. Pimeloyl-[acyl-carrier protein] + L-Alanine <=> 8-Amino-7-oxononanoate + Acyl-carrier protein + CO2 (R10124, EC 2.3.1.47). Catalysed by 8-amino-7-oxononanoate synthase: bioF (ALANTH_0305).
2) New starting compound: Pimeloyl-CoA => 8-Amino-7-oxononanoate. Pimeloyl-CoA + L-Alanine <=> 8-Amino-7-oxononanoate + CoA + CO2 (R03210, EC 2.3.1.47). Catalysed by 8-amino-7-oxononanoate synthase: bioF.
3) 8-Amino-7-oxononanoate => 7,8-Diaminononanoate. S-Adenosyl-L-methionine + 8-Amino-7-oxononanoate <=> S-Adenosyl-4-methylthio-2-oxobutanoate + 7,8-Diaminononanoate (R03231, EC 2.6.1.62). Catalysed by adenosylmethionine---8-amino-7-oxononanoate aminotransferase: bioA (ALANTH_1700).
4) 7,8-Diaminononanoate => Dethiobiotin. ATP + 7,8-Diaminononanoate + CO2 <=> ADP + Orthophosphate + Dethiobiotin (R03182, EC 6.3.3.3). Catalysed by dethiobiotin synthetase: bioD (ALANTH_1848).
5) Dethiobiotin => Biotin. Dethiobiotin + Sulfur donor + 2 S-Adenosyl-L-methionine + 2 e- + 2 H+ <=> Biotin + 2 L-Methionine + 2 5'-Deoxyadenosine (R01078, EC 2.8.1.6). Catalysed by biotin synthase: bioB (ALANTH_2136).

## Reaction sequence 2 (genes listed for only part of it)
1) Malonyl-[acyl-carrier protein] => Malonyl-[acp] methyl ester. S-Adenosyl-L-methionine + Malonyl-[acyl-carrier protein] <=> S-Adenosyl-L-homocysteine + Malonyl-[acp] methyl ester (R09543, EC 2.1.1.197). Catalysed by malonyl-CoA O-methyltransferase: ALANTH_2177.
2) Malonyl-[acp] methyl ester => 3-Ketoglutaryl-[acp] methyl ester. Malonyl-[acp] methyl ester + Malonyl-[acyl-carrier protein] <=> 3-Ketoglutaryl-[acp] methyl ester + CO2 + Acyl-carrier protein (R10115, EC 2.3.1.179). Catalysed by 3-oxoacyl-[acyl-carrier-protein] synthase II: fabF (ALANTH_1982).
3) 3-Ketoglutaryl-[acp] methyl ester => 3-Hydroxyglutaryl-[acp] methyl ester. 3-Ketoglutaryl-[acp] methyl ester + NADPH + H+ <=> 3-Hydroxyglutaryl-[acp] methyl ester + NADP+ (R10116, EC 1.1.1.100). Catalysed by 3-oxoacyl-[acyl-carrier protein] reductase: fabG (ALANTH_1980), ALANTH_2126.
4) 3-Hydroxyglutaryl-[acp] methyl ester => Enoylglutaryl-[acp] methyl ester. 3-Hydroxyglutaryl-[acp] methyl ester <=> Enoylglutaryl-[acp] methyl ester + H2O (R10117, EC 4.2.1.59). Catalysed by 3-hydroxyacyl-[acyl-carrier-protein] dehydratase: fabZ (ALANTH_2157).
5) Enoylglutaryl-[acp] methyl ester => Glutaryl-[acp] methyl ester. Enoylglutaryl-[acp] methyl ester + NADPH + H+ <=> Glutaryl-[acp] methyl ester + NADP+ (R10118, EC 1.3.1.10). Catalysed by enoyl-[acyl-carrier protein] reductase I: fabI (ALANTH_2069).
6) Glutaryl-[acp] methyl ester => 3-Ketopimeloyl-[acp] methyl ester. Glutaryl-[acp] methyl ester + Malonyl-[acyl-carrier protein] <=> 3-Ketopimeloyl-[acp] methyl ester + CO2 + Acyl-carrier protein (R10119, EC 2.3.1.179). Catalysed by 3-oxoacyl-[acyl-carrier-protein] synthase II: fabF.
7) 3-Ketopimeloyl-[acp] methyl ester => 3-Hydroxypimeloyl-[acp] methyl ester. 3-Ketopimeloyl-[acp] methyl ester + NADPH + H+ <=> 3-Hydroxypimeloyl-[acp] methyl ester + NADP+ (R10120, EC 1.1.1.100). Catalysed by 3-oxoacyl-[acyl-carrier protein] reductase: fabG, ALANTH_2126.
8) 3-Hydroxypimeloyl-[acp] methyl ester => Enoylpimeloyl-[acp] methyl ester. 3-Hydroxypimeloyl-[acp] methyl ester <=> Enoylpimeloyl-[acp] methyl ester + H2O (R10121, EC 4.2.1.59). Catalysed by 3-hydroxyacyl-[acyl-carrier-protein] dehydratase: fabZ.
9) Enoylpimeloyl-[acp] methyl ester => Pimeloyl-[acyl-carrier protein] methyl ester. Enoylpimeloyl-[acp] methyl ester + NADPH + H+ <=> Pimeloyl-[acyl-carrier protein] methyl ester + NADP+ (R10122, EC 1.3.1.10). Catalysed by enoyl-[acyl-carrier protein] reductase I: fabI.
10) Pimeloyl-[acyl-carrier protein] methyl ester => Pimeloyl-[acyl-carrier protein]. Reaction R09725. No gene is listed for this step.

## Further reactions
* 8-Amino-7-(carboxyamino)nonanoate => Dethiobiotin. 8-Amino-7-(carboxyamino)nonanoate + ATP <=> Dethiobiotin + ADP + Orthophosphate (R12934, EC 6.3.3.3). Catalysed by dethiobiotin synthetase: bioD.
* Biotin => Biotinyl-5'-AMP. ATP + Biotin <=> Diphosphate + Biotinyl-5'-AMP (R01074, EC 6.3.4.15). Catalysed by BirA family transcriptional regulator, biotin operon repressor / biotin---[acetyl-CoA-carboxylase] ligase: birA (ALANTH_1674).
* Biotinyl-5'-AMP => Holo-[carboxylase]. Biotinyl-5'-AMP + Apo-[carboxylase] <=> AMP + Holo-[carboxylase] (R05145, EC 6.3.4.15). Catalysed by BirA family transcriptional regulator, biotin operon repressor / biotin---[acetyl-CoA-carboxylase] ligase: birA.

Name of this pathway: Biotin metabolism - Aliarcobacter lanthieri
KEGG pathway alan00780
Class: Metabolism > Metabolism of cofactors and vitamins

Biotin (vitamin H or vitamin B7) is the essential cofactor of biotin-dependent carboxylases, such as pyruvate carboxylase and acetyl-CoA carboxylase. Mammals cannot synthesize biotin, while in bacteria, fungi, and plants it is synthesized from pimelate thioester through different pathways. In E. coli and many organisms, pimelate thioester is derived from malonyl-ACP. The pathway starts with the methylation to malonyl-ACP methyl ester, followed by the fatty acid chain elongation cycle to form pimeloyl-ACP methyl ester, which is then demethylated to form pimeloyl-ACP. Pimeloyl-ACP is converted to biotin through the final four steps in the biotin bicyclic ring assembly, which are conserved among biotin-producing organisms. In B. subtilis, biotin is derived from pimeloyl-ACP formed by oxidative cleavage of long-chain acyl-ACPs. Some bacteria synthesize biotin from pimeloyl-CoA derived from pimelate. Biotin is covalently attached to biotin-dependent carboxylase by biotin protein ligase, also known as holocarboxylase synthase in mammals, to form an active holocarboxylase. After degradation of the biotinylated carboxylase into biocytin, it is further degraded by biotinidase to release free biotin, which is recycled in holocarboxylase synthesis. Biotin is catabolized by beta-oxidation of the valeric acid side chain or oxidation of sulfur in the heterocyclic ring.

## Modules complete in this genome
* Biotin biosynthesis, pimeloyl-ACP/CoA => biotin (M00123)
